4-aminobutanoate degradation IV

Organism: Phyllostachys edulis
Source: MosobambooCyc enzyme list, placed on PMN pathways by enzyme name (computationally predicted pathway/genome database)

Steps:
1. 4-aminobutanoate + pyruvate => succinate semialdehyde + L-alanine (EC 2.6.1.96; RXN-6902)
   enzyme: gamma aminobutyrate transaminase, encoded by PH02Gene10698, PH02Gene32690, PH02Gene09970, PH02Gene45415, PH02Gene01776, PH02Gene40650, PH02Gene51214
2. succinate semialdehyde + H2O + NAD+ => succinate + NADH + 2 H+ (EC 1.2.1.24; SUCCINATE-SEMIALDEHYDE-DEHYDROGENASE-RXN)
   enzyme: succinate semialdehyde dehydrogenase (NAD+), encoded by PH02Gene24657, PH02Gene39675, PH02Gene09102, PH02Gene39986, PH02Gene40200, PH02Gene20203, PH02Gene47141, PH02Gene11115, PH02Gene35687, PH02Gene26306, PH02Gene40652, PH02Gene49375, PH02Gene38575

Genes (20): PH02Gene10698, PH02Gene32690, PH02Gene09970, PH02Gene45415, PH02Gene01776, PH02Gene40650, PH02Gene51214, PH02Gene24657, PH02Gene39675, PH02Gene09102, PH02Gene39986, PH02Gene40200, PH02Gene20203, PH02Gene47141, PH02Gene11115, PH02Gene35687, PH02Gene26306, PH02Gene40652, PH02Gene49375, PH02Gene38575

Identifier: PWY-6473
Synonyms: GABA metabolism during fruit ripening; 4-aminobutyrate degradation IV; 4-aminobutanoic acid degradation IV
Pathway class: 4-Aminobutanoate Degradation
Evidence in the reference record: computational

Summary (from the reference record of this pathway):
General background: 4-aminobutyrate (syn. γ-aminobutyrate - GABA), a non-protein amino acid represents an important component of the free amino acid pool in plants [PMID 10529826]. It has been demonstrated that GABA is involved in many physiological incidents in plants such as stress protection, contribution to C:N balance, regulation of cytosolic pH, defense against pathogens, and a role of osmoregulation in the cell (for comprehensive review see [PMID 15003233]. In addition a new role has been attributed to GABA, the role of a signaling compound involved in plant glutamate regulation [PMID 14624837] [PMID 15003233]. About the pathway: The degradation of γ:-aminobutyrate (also referred to as GABA shunt) comprises basically three enzymatic steps, a decarboyxlation step from glutamate (compare L-glutamate degradation IV), a transamination step that converts GABA into succinic semialdehyde followed by a dehydrogenase that forms succinate. Succinate than may enter the TCA cycle II (plants and fungi) which is a central component of carbohydrate metabolism. The following enzyme, succinic semialdehyde dehydrogenase (SSADH) can catalyze the turnover of the semialdehyde to succinate either using NAD or NADP as cofactors. So far only the NAD-dependent succinic semialdehyde dehydrogenase has been identified and characterized in <Arabidopsis thaliana [PMID 12740438] [PMID 10517851]. Arabiodpsis mutants deficient in SSADH are characterized by the accumulation of reactive oxygen intermediates (ROI) that causes necrotic lesions and dwarfism. Moreover these plants accumulate γ-hydroxybutyrate a side product which may be the reason for observed aberrant phenotypes indicating a possible relationship between GABA shunt and the occurrence of ROI [PMID 15642352]. About This Pathway 4-aminobutanoate is a neurotransmitter inhibitor and is known to lower the blood pressure in humans [PMID 12627188]. The foods containing 4-aminobutanoate or GABA receives a lot of attention due to their known human health benefits. Wheat germ, wine and chocolate are some of the food products containing 4-aminobutanoate. Several plants synthesize GABA under stress conditions such as anaerobic conditions, low pH, low or high temperatures, darkness, and mechanical manipulation. GABA in plants provides protection against oxidative stress, and is also involved in pollen growth and development. Solanum lycopersicum plants have relatively higher levels of GABA [PMID 17955994], the molecular mechanism underlying GABA accumulation and catabolism is only now being revealed with several enzymes in this pathways being cloned and characterized [PMID 18713763]. It is currently assumed that the main GABA transaminase in plants utilizes pyruvate rather than 2-ketoglutarate. In Arabidopsis thaliana, only the AT3G22200-LER gene, which encodes a pyruvate-dependent transminase (GABA-TP), have been isolated. In an in vitro study, recombinant Arabidopsis GABA-TP used pyruvate and glyoxylate but not 2;-ketoglutarate as an amine acceptor. The GABA contents in flowers of an Arabidopsis GABA-TP-disrupted mutant were 100-fold higher than those measured in wild-type plants [PMID 12859897]. Transaminase activity has also been studied in soybean seeds, rice roots, tobacco leaves, radish mature leaves, tomato leaves and potato tubers, and in all of these cases, pyruvate-dependent activities were 1.2-19 times higher than 2-ketoglutarate-dependent activities [PMID 16658005, 16663565]. The dehydrogenases studied from plants so far appear to prefer NAD [PMID 18713763].
